Coenzyme metabolism > tetrapyrrol biosynthesis > uroporphyrinogen III formation > porphobilinogen deaminase
Capsicum annuum, MapMan bin assignment (PLAZA 5.0)

Identifier: 7.12.2.2
Parent bin: Coenzyme metabolism > tetrapyrrol biosynthesis > uroporphyrinogen III formation

Genes assigned to this bin (1):
- CAN.G943.40
